A KEGG organism pathway
Organism: Pseudomonas fuscovaginae (Prokaryotes > Bacteria > other Gammaproteobacteria > Pseudomonas)
The steps and any description are KEGG's general ones. This genome's genes are matched to them by orthology.
Only part of this genome's gene assignments is listed here.

[Genes]
  dnaK (NLK61_17435): molecular chaperone DnaK [K04043]
  groL (NLK61_19665): chaperonin GroEL [K04077; EC 5.6.1.7]
  htpG (NLK61_05970): molecular chaperone HtpG [K04079]

Name of this pathway: Integrated stress response (ISR) signaling pathway - Pseudomonas fuscovaginae
KEGG pathway pfuv04156
Class: Cellular Processes > Cell growth and death
